Arginine and proline metabolism - Psychroflexus torquis
KEGG pathway ptq00330
Organism: Psychroflexus torquis (Prokaryotes > Bacteria > Bacteroidota > Psychroflexus)
Projected from a reference pathway through KEGG orthologs, so not all of it need apply to this organism.
Class: Metabolism > Amino acid metabolism

[Proline metabolism (module M00972, complete in this genome)]
(1) L-Ornithine <=> L-Glutamate 5-semialdehyde. L-Ornithine + 2-Oxoglutarate <=> L-Glutamate 5-semialdehyde + L-Glutamate (R00667, EC 2.6.1.13). Catalysed by ornithine--oxo-acid transaminase: P700755_003268.
(2) L-Glutamate 5-semialdehyde <=> (S)-1-Pyrroline-5-carboxylate. L-Glutamate 5-semialdehyde <=> (S)-1-Pyrroline-5-carboxylate + H2O (R03314). Non-enzymatic.
(3) (S)-1-Pyrroline-5-carboxylate <=> L-Proline. L-Proline + NAD+ <=> (S)-1-Pyrroline-5-carboxylate + NADH + H+ (R01248, EC 1.5.1.2). Catalysed by pyrroline-5-carboxylate reductase: P700755_000059, P700755_000133. Alternatively: L-Proline + NADP+ <=> (S)-1-Pyrroline-5-carboxylate + NADPH + H+ (R01251, EC 1.5.1.2). Catalysed by pyrroline-5-carboxylate reductase: P700755_000059, P700755_000133.
(4) L-Proline => (S)-1-Pyrroline-5-carboxylate. L-Proline + Quinone <=> (S)-1-Pyrroline-5-carboxylate + Hydroquinone (R01253, EC 1.5.5.2). Catalysed by proline dehydrogenase: P700755_000452.

[Proline biosynthesis, glutamate => proline (module M00015, complete in this genome)]
(1) L-Glutamate => L-Glutamyl 5-phosphate. ATP + L-Glutamate <=> ADP + L-Glutamyl 5-phosphate (R00239, EC 2.7.2.11). Catalysed by glutamate 5-kinase: P700755_000134.
(2) L-Glutamyl 5-phosphate => L-Glutamate 5-semialdehyde. L-Glutamate 5-semialdehyde + Orthophosphate + NADP+ <=> L-Glutamyl 5-phosphate + NADPH + H+ (R03313, EC 1.2.1.41). Catalysed by glutamate-5-semialdehyde dehydrogenase: P700755_000135.
(3) L-Glutamate 5-semialdehyde <=> (S)-1-Pyrroline-5-carboxylate. L-Glutamate 5-semialdehyde <=> (S)-1-Pyrroline-5-carboxylate + H2O (R03314). Non-enzymatic.
(4) (S)-1-Pyrroline-5-carboxylate <=> L-Proline. Reaction R01251 (P700755_000059, P700755_000133), as in step 3 of module M00972.

[Polyamine biosynthesis, arginine => agmatine => putrescine => spermidine (module M00133, partly present)]
(1) L-Arginine => Agmatine. L-Arginine <=> Agmatine + CO2 (R00566, EC 4.1.1.19). Catalysed by arginine decarboxylase: P700755_002303.
(2) Agmatine => Putrescine. Reaction R01157. No gene is listed for this step.
(3) New starting compound: S-Adenosyl-L-methionine => S-Adenosylmethioninamine. S-Adenosyl-L-methionine + H+ <=> S-Adenosylmethioninamine + CO2 (R00178, EC 4.1.1.50). Catalysed by S-adenosylmethionine decarboxylase: P700755_000225.
(4) S-Adenosylmethioninamine + Putrescine => Spermidine. S-Adenosylmethioninamine + Putrescine <=> 5'-Methylthioadenosine + Spermidine (R01920, EC 2.5.1.16). Catalysed by spermidine synthase: P700755_000224.

[Further reactions]
N4-Acetylaminobutanal => 4-Acetamidobutanoate. N4-Acetylaminobutanal + NAD+ + H2O <=> 4-Acetamidobutanoate + NADH + H+ (R05050, EC 1.2.1.3). Catalysed by aldehyde dehydrogenase (NAD+): P700755_003575.
L-Glutamate 5-semialdehyde => L-Glutamate. L-Glutamate 5-semialdehyde + NADP+ + H2O <=> L-Glutamate + NADPH + H+ (R13148, EC 1.2.1.88). Catalysed by 1-pyrroline-5-carboxylate dehydrogenase: P700755_002701.
4-Guanidinobutanamide => 4-Guanidinobutanoate. 4-Guanidinobutanamide + H2O <=> 4-Guanidinobutanoate + Ammonia (R03180, EC 3.5.1.4). Catalysed by amidase: P700755_000620.
Agmatine => N-Carbamoylputrescine. Agmatine + H2O <=> N-Carbamoylputrescine + Ammonia (R01416, EC 3.5.3.12). Catalysed by agmatine deiminase: P700755_002944, P700755_002975.
4-Aminobutyraldehyde => 4-Aminobutanoate. 4-Aminobutyraldehyde + NADP+ + H2O <=> 4-Aminobutanoate + NADPH + H+ (R01986, EC 1.2.1.3). Catalysed by aldehyde dehydrogenase (NAD+): P700755_003575.
4-Aminobutyraldehyde => 4-Aminobutanoate. 4-Aminobutyraldehyde + NAD+ + H2O <=> 4-Aminobutanoate + NADH + H+ (R02549, EC 1.2.1.3). Catalysed by aldehyde dehydrogenase (NAD+): P700755_003575.
Putrescine => N-Acetylputrescine. Acetyl-CoA + Putrescine <=> CoA + N-Acetylputrescine (R01154, EC 2.3.1.57). Catalysed by diamine N-acetyltransferase: P700755_000343.
N1-(3-Aminopropyl)agmatine => Urea + Spermidine. N1-(3-Aminopropyl)agmatine + H2O <=> Spermidine + Urea (R10347, EC 3.5.3.24). Catalysed by N1-aminopropylagmatine ureohydrolase: P700755_002304.
L-Glutamate 5-semialdehyde => L-Glutamate. L-Glutamate 5-semialdehyde + NAD+ + H2O <=> L-Glutamate + NADH + H+ (R00245, EC 1.2.1.88). Catalysed by 1-pyrroline-5-carboxylate dehydrogenase: P700755_002701.
(S)-1-Pyrroline-5-carboxylate => L-Glutamate. (S)-1-Pyrroline-5-carboxylate + NAD+ + 2 H2O <=> L-Glutamate + NADH + H+ (R00707, EC 1.2.1.88). Catalysed by 1-pyrroline-5-carboxylate dehydrogenase: P700755_002701.
L-1-Pyrroline-3-hydroxy-5-carboxylate => Hydroxyproline. Hydroxyproline + NAD+ <=> L-1-Pyrroline-3-hydroxy-5-carboxylate + NADH + H+ (R03291, EC 1.5.1.2). Catalysed by pyrroline-5-carboxylate reductase: P700755_000059, P700755_000133.
L-1-Pyrroline-3-hydroxy-5-carboxylate => Hydroxyproline. Hydroxyproline + NADP+ <=> L-1-Pyrroline-3-hydroxy-5-carboxylate + NADPH + H+ (R03293, EC 1.5.1.2). Catalysed by pyrroline-5-carboxylate reductase: P700755_000059, P700755_000133.
L-4-Hydroxyglutamate semialdehyde => L-erythro-4-Hydroxyglutamate. L-erythro-4-Hydroxyglutamate + NADH + H+ <=> L-4-Hydroxyglutamate semialdehyde + NAD+ + H2O (R05051, EC 1.2.1.88). Catalysed by 1-pyrroline-5-carboxylate dehydrogenase: P700755_002701.
L-erythro-4-Hydroxyglutamate => (4R)-4-Hydroxy-2-oxoglutarate. L-erythro-4-Hydroxyglutamate + 2-Oxoglutarate <=> (4R)-4-Hydroxy-2-oxoglutarate + L-Glutamate (R05052, EC 2.6.1.1). Catalysed by aspartate aminotransferase: P700755_000395, P700755_002698.
L-1-Pyrroline-3-hydroxy-5-carboxylate => L-erythro-4-Hydroxyglutamate. L-1-Pyrroline-3-hydroxy-5-carboxylate + NAD+ + 2 H2O <=> L-erythro-4-Hydroxyglutamate + NADH + H+ (R04444, EC 1.2.1.88). Catalysed by 1-pyrroline-5-carboxylate dehydrogenase: P700755_002701.
L-1-Pyrroline-3-hydroxy-5-carboxylate => L-erythro-4-Hydroxyglutamate. L-1-Pyrroline-3-hydroxy-5-carboxylate + NADP+ + 2 H2O <=> L-erythro-4-Hydroxyglutamate + NADPH + H+ (R04445, EC 1.2.1.88). Catalysed by 1-pyrroline-5-carboxylate dehydrogenase: P700755_002701.
Peptide => L-Proline. Peptide + H2O <=> L-Proline + Peptide (R00135, EC 3.4.11.5). Catalysed by proline iminopeptidase: P700755_002769, P700755_003213.

[Modules complete in this genome]
Proline biosynthesis, glutamate => proline (M00015)
Proline degradation, proline => glutamate (M00970)
Proline metabolism (M00972)
